L-cysteine biosynthesis in Hyphomicrobium album

Class: Amino-acid biosynthesis. Proteins placed by automatic annotation (unreviewed entries).

Sub-pathway: L-cysteine from L-serine
Step 1 of 2: serine O-acetyltransferase (EC 2.3.1.30). Genes: cysE (GIW81_02435, A0A6I3KF61)
  L-serine + acetyl-CoA = O-acetyl-L-serine + CoA [RHEA:24560]
